AGORA2 Lachnospiraceae nov ERR1022303: Galactose metabolism
Organism: Lachnospiraceae nov ERR1022303
5 reactions and 7 genes.
Reactions are grouped by the subsystem they have in other AGORA2 strains.

1. Galactitol-1-phosphate dehydrogenase, EC 1.1.1.251
   Galactitol 1-phosphate + Nicotinamide adenine dinucleotide ⇌ proton + Nicotinamide adenine dinucleotide - reduced + D-Tagatose 6-phosphate  (cytoplasm)
   Genes: ERR1022303.contigs.RAST.CDS.595
   MetaNetX MNXR2713

2. b-galactosidase, EC 3.2.1.23
   Water + Lactose → D-Galactose + D-glucose  (cytoplasm)
   Genes: ERR1022303.contigs.RAST.CDS.944 or ERR1022303.contigs.RAST.CDS.1185
   MetaNetX MNXR93705

3. Galactokinase, EC 2.7.1.6
   ATP + D-Galactose → ADP + D-galactopyranose 1-phosphate + proton  (cytoplasm)
   Genes: ERR1022303.contigs.RAST.CDS.2644
   MetaNetX MNXR32659

4. Galactose-1-Phosphate Uridylyltransferase, EC 2.7.7.10, 2.7.7.64
   D-galactopyranose 1-phosphate + proton + UTP ⇌ Diphosphate + UDP-D-galactose(2-)  (cytoplasm)
   Genes: ERR1022303.contigs.RAST.CDS.2645
   Rhea 14212; KEGG R00502; MetaNetX MNXR100014

5. UDPglucose 4-Epimerase, EC 5.1.3.2
   UDPglucose ⇌ UDP-D-galactose(2-)  (cytoplasm)
   Genes: ERR1022303.contigs.RAST.CDS.186 or ERR1022303.contigs.RAST.CDS.2725
   KEGG R00291; MetaNetX MNXR105057

Genes: ERR1022303.contigs.RAST.CDS.2644, ERR1022303.contigs.RAST.CDS.2645, ERR1022303.contigs.RAST.CDS.595, ERR1022303.contigs.RAST.CDS.944, ERR1022303.contigs.RAST.CDS.1185, ERR1022303.contigs.RAST.CDS.186, ERR1022303.contigs.RAST.CDS.2725